Glycerophospholipid metabolism in Bifidobacterium psychraerophilum LMG 21775
Subsystem of EMBL GEMs Bifidobacterium psychraerophilum LMG 21775, a genome-scale metabolic model of Bifidobacterium psychraerophilum LMG 21775. It holds 95 reactions and 8 genes.
The model file names no subsystems; reactions are grouped by the subsystem or pathway that their identifiers have in BiGG, VMH, KEGG or MetaCyc, so a group may be only a fragment of its pathway.

- 2-tetradecanoyl-sn-glycerol 3-phosphate + H2O → Glycerol 3-phosphate + 2 H+ + Tetradecanoate (n-C14:0) in the cytosol. Lysophospholipase L2 (2-acylglycerophosphotidate, n-C14:0) (EC 3.1.1.5), encoded by WP_033497716.1.
- Dodecanoyl-ACP (n-C12:0ACP) + Glycerol 3-phosphate → 1-dodecanoyl-sn-glycerol 3-phosphate + Acyl carrier protein in the cytosol. Glycerol-3-phosphate acyltransferase (C12:0) (EC 2.3.1.15), no gene assigned.
- 1-dodecanoyl-sn-glycerol 3-phosphate + Dodecanoyl-ACP (n-C12:0ACP) → Acyl carrier protein + 1,2-didodecanoyl-sn-glycerol 3-phosphate in the cytosol. 1-tetradecanoyl-sn-glycerol 3-phosphate O-acyltransferase (n-C12:0) (EC 2.3.1.51), no gene assigned.
- CTP + H+ + 1,2-didodecanoyl-sn-glycerol 3-phosphate → CDP-1,2-didodecanoylglycerol + Diphosphate in the cytosol. CDP-diacylglycerol synthetase (n-C12:0) (EC 2.7.7.41), encoded by WP_033496457.1.
- CDP-1,2-didodecanoylglycerol + Glycerol 3-phosphate → CMP + H+ + Phosphatidylglycerophosphate (didodecanoyl, n-C12:0) in the cytosol. Phosphatidylglycerol synthase (n-C12:0) (EC 2.7.8.5), no gene assigned.
- Glycerol 3-phosphate + Myristoyl-ACP (n-C14:0ACP) → 1-tetradecanoyl-sn-glycerol 3-phosphate + Acyl carrier protein in the cytosol. Glycerol-3-phosphate acyltransferase (C14:0) (EC 2.3.1.15), no gene assigned.
- 1-tetradecanoyl-sn-glycerol 3-phosphate + Myristoyl-ACP (n-C14:0ACP) → Acyl carrier protein + 1,2-ditetradecanoyl-sn-glycerol 3-phosphate in the cytosol. 1-tetradecanoyl-sn-glycerol 3-phosphate O-acyltransferase (n-C14:0) (EC 2.3.1.51), no gene assigned.
- CTP + H+ + 1,2-ditetradecanoyl-sn-glycerol 3-phosphate → CDP-1,2-ditetradecanoylglycerol + Diphosphate in the cytosol. CDP-diacylglycerol synthetase (n-C14:0) (EC 2.7.7.41), encoded by WP_033496457.1.
- CDP-1,2-ditetradecanoylglycerol + Glycerol 3-phosphate → CMP + H+ + Phosphatidylglycerophosphate (ditetradecanoyl, n-C14:0) in the cytosol. Phosphatidylglycerol synthase (n-C14:0), no gene assigned.
- Glycerol 3-phosphate + Cis-tetradec-7-enoyl-[acyl-carrier protein] (n-C14:1) → 1-tetradec-7-enoyl-sn-glycerol 3-phosphate + Acyl carrier protein in the cytosol. Glycerol-3-phosphate acyltransferase (C14:1) (EC 2.3.1.15), no gene assigned.
- 1-tetradec-7-enoyl-sn-glycerol 3-phosphate + Cis-tetradec-7-enoyl-[acyl-carrier protein] (n-C14:1) → Acyl carrier protein + 1,2-ditetradec-7-enoyl-sn-glycerol 3-phosphate in the cytosol. 1-tetradec-7-enoyl-sn-glycerol 3-phosphate O-acyltransferase (n-C14:1) (EC 2.3.1.51), no gene assigned.
- CTP + H+ + 1,2-ditetradec-7-enoyl-sn-glycerol 3-phosphate → CDP-1,2-ditetradec-7-enoylglycerol + Diphosphate in the cytosol. CDP-diacylglycerol synthetase (n-C14:1) (EC 2.7.7.41), encoded by WP_033496457.1.
- CDP-1,2-ditetradec-7-enoylglycerol + Glycerol 3-phosphate → CMP + H+ + Phosphatidylglycerophosphate (ditetradec-7-enoyl, n-C14:1) in the cytosol. Phosphatidylglycerol synthase (n-C14:1), no gene assigned.
- Glycerol 3-phosphate + Palmitoyl-ACP (n-C16:0ACP) → 1-hexadecanoyl-sn-glycerol 3-phosphate + Acyl carrier protein in the cytosol. Glycerol-3-phosphate acyltransferase (C16:0) (EC 2.3.1.15), no gene assigned.
- 1-hexadecanoyl-sn-glycerol 3-phosphate + Palmitoyl-ACP (n-C16:0ACP) → Acyl carrier protein + 1,2-dihexadecanoyl-sn-glycerol 3-phosphate in the cytosol. 1-hexadecanoyl-sn-glycerol 3-phosphate O-acyltransferase (n-C16:0) (EC 2.3.1.51), encoded by WP_033495243.1.
- CTP + H+ + 1,2-dihexadecanoyl-sn-glycerol 3-phosphate → CDP-1,2-dihexadecanoylglycerol + Diphosphate in the cytosol. CDP-diacylglycerol synthetase (n-C16:0) (EC 2.7.7.41), encoded by WP_033496457.1.
- CDP-1,2-dihexadecanoylglycerol + Glycerol 3-phosphate → CMP + H+ + Phosphatidylglycerophosphate (dihexadecanoyl, n-C16:0) in the cytosol. Phosphatidylglycerol synthase (n-C16:0) (EC 2.7.8.5), encoded by WP_033496441.1 or WP_051921895.1.
- CDP-1,2-dihexadecanoylglycerol + L-Serine → CMP + H+ + Phosphatidylserine (dihexadecanoyl, n-C16:0) in the cytosol. Phosphatidylserine syntase (n-C16:0) (EC 2.7.8.8), no gene assigned.
- H+ + Phosphatidylserine (dihexadecanoyl, n-C16:0) → CO2 + Phosphatidylethanolamine (dihexadecanoyl, n-C16:0) in the cytosol. Phosphatidylserine decarboxylase (n-C16:0) (EC 4.1.1.65), no gene assigned.
- Glycerol 3-phosphate + Cis-hexadec-9-enoyl-[acyl-carrier protein] (n-C16:1) → 1-hexadec-9-enoyl-sn-glycerol 3-phosphate + Acyl carrier protein in the cytosol. Glycerol-3-phosphate acyltransferase (C16:1) (EC 2.3.1.15), no gene assigned.
- 1-hexadec-9-enoyl-sn-glycerol 3-phosphate + Cis-hexadec-9-enoyl-[acyl-carrier protein] (n-C16:1) → Acyl carrier protein + 1,2-dihexadec-9-enoyl-sn-glycerol 3-phosphate in the cytosol. 1-hexadec-7-enoyl-sn-glycerol 3-phosphate O-acyltransferase (n-C16:1) (EC 2.3.1.51), no gene assigned.
- CTP + H+ + 1,2-dihexadec-9-enoyl-sn-glycerol 3-phosphate → CDP-1,2-dihexadec-9-enoylglycerol + Diphosphate in the cytosol. CDP-diacylglycerol synthetase (n-C16:1) (EC 2.7.7.41), encoded by WP_033496457.1.
- CDP-1,2-dihexadec-9-enoylglycerol + Glycerol 3-phosphate → CMP + H+ + Phosphatidylglycerophosphate (dihexadec-9-enoyl, n-C16:1) in the cytosol. Phosphatidylglycerol synthase (n-C16:1) (EC 2.7.8.5), no gene assigned.
- Glycerol 3-phosphate + Octadecanoyl-ACP (n-C18:0ACP) → 1-octadecanoyl-sn-glycerol 3-phosphate + Acyl carrier protein in the cytosol. Glycerol-3-phosphate acyltransferase (C18:0) (EC 2.3.1.15), no gene assigned.
- 1-octadecanoyl-sn-glycerol 3-phosphate + Octadecanoyl-ACP (n-C18:0ACP) → Acyl carrier protein + 1,2-dioctadecanoyl-sn-glycerol 3-phosphate in the cytosol. 1-octadecanoyl-sn-glycerol 3-phosphate O-acyltransferase (n-C18:0) (EC 2.3.1.51), no gene assigned.
- CTP + H+ + 1,2-dioctadecanoyl-sn-glycerol 3-phosphate → CDP-1,2-dioctadecanoylglycerol + Diphosphate in the cytosol. CDP-diacylglycerol synthetase (n-C18:0) (EC 2.7.7.41), encoded by WP_033496457.1.
- CDP-1,2-dioctadecanoylglycerol + Glycerol 3-phosphate → CMP + H+ + Phosphatidylglycerophosphate (dioctadecanoyl, n-C18:0) in the cytosol. Phosphatidylglycerol synthase (n-C18:0) (EC 2.7.8.5), no gene assigned.
- CDP-1,2-dioctadecanoylglycerol + L-Serine → CMP + H+ + Phosphatidylserine (dioctadecanoyl, n-C18:0) in the cytosol. Phosphatidylserine syntase (n-C18:0) (EC 2.7.8.8), no gene assigned.
- H+ + Phosphatidylserine (dioctadecanoyl, n-C18:0) → CO2 + Phosphatidylethanolamine (dioctadecanoyl, n-C18:0) in the cytosol. Phosphatidylserine decarboxylase (n-C18:0) (EC 4.1.1.65), no gene assigned.
- Glycerol 3-phosphate + Cis-octadec-11-enoyl-[acyl-carrier protein] (n-C18:1) → 1-octadec-11-enoyl-sn-glycerol 3-phosphate + Acyl carrier protein in the cytosol. Glycerol-3-phosphate acyltransferase (C18:1) (EC 2.3.1.15), no gene assigned.
- 1-octadec-11-enoyl-sn-glycerol 3-phosphate + Cis-octadec-11-enoyl-[acyl-carrier protein] (n-C18:1) → Acyl carrier protein + 1,2-dioctadec-11-enoyl-sn-glycerol 3-phosphate in the cytosol. 1-octadec-7-enoyl-sn-glycerol 3-phosphate O-acyltransferase (n-C18:1) (EC 2.3.1.51), no gene assigned.
- CTP + H+ + 1,2-dioctadec-11-enoyl-sn-glycerol 3-phosphate → CDP-1,2-dioctadec-11-enoylglycerol + Diphosphate in the cytosol. CDP-diacylglycerol synthetase (n-C18:1) (EC 2.7.7.41), encoded by WP_033496457.1.
- CDP-1,2-dioctadec-11-enoylglycerol + Glycerol 3-phosphate → CMP + H+ + Phosphatidylglycerophosphate (dioctadec-11-enoyl, n-C18:1) in the cytosol. Phosphatidylglycerol synthase (n-C18:1) (EC 2.7.8.5), no gene assigned.
- CDP-1,2-dioctadec-11-enoylglycerol + L-Serine → CMP + H+ + Phosphatidylserine (dioctadec-11-enoyl, n-C18:1) in the cytosol. Phosphatidylserine syntase (n-C18:1) (EC 2.7.8.8), no gene assigned.
- H+ + Phosphatidylserine (dioctadec-11-enoyl, n-C18:1) → CO2 + Phosphatidylethanolamine (dioctadec-11-enoyl, n-C18:1) in the cytosol. Phosphatidylserine decarboxylase (n-C18:1) (EC 4.1.1.65), no gene assigned.
- Glycerol 3-phosphate + Nicotinamide adenine dinucleotide ⇌ Dihydroxyacetone phosphate + H+ + Nicotinamide adenine dinucleotide - reduced in the cytosol. Glycerol-3-phosphate dehydrogenase (NAD) (EC 1.1.1.94), encoded by WP_033496080.1.
- 2-Acyl-sn-glycero-3-phosphoethanolamine (n-C14:0) + ATP + Tetradecanoate (n-C14:0) → AMP + Phosphatidylethanolamine (ditetradecanoyl, n-C14:0) + Diphosphate in the cytosol. 2-acyl-glycerophospho-ethanolamine acyltransferase (n-C14:0), encoded by WP_033497862.1.
- 2-Acyl-sn-glycero-3-phosphoglycerol (n-C14:0) + ATP + Tetradecanoate (n-C14:0) → AMP + Phosphatidylglycerol (ditetradecanoyl, n-C14:0) + Diphosphate in the cytosol. 2-acyl-glycerophospho-glycerol acyltransferase (n-C14:0), encoded by WP_033497862.1.
- 2-tetradec-7-enoyl-sn-glycerol 3-phosphate + H2O → Glycerol 3-phosphate + 2 H+ + Tetradecenoate (n-C14:1) in the cytosol. Lysophospholipase L2 (2-acylglycerophosphotidate, n-C14:1) (EC 3.1.1.5), encoded by WP_033497716.1.
- 2-Acyl-sn-glycero-3-phosphoethanolamine (n-C14:1) + ATP + Tetradecenoate (n-C14:1) → AMP + Phosphatidylethanolamine (ditetradec-7-enoyl, n-C14:1) + Diphosphate in the cytosol. 2-acyl-glycerophospho-ethanolamine acyltransferase (n-C14:1), encoded by WP_033497862.1.
- 2-Acyl-sn-glycero-3-phosphoglycerol (n-C14:1) + ATP + Tetradecenoate (n-C14:1) → AMP + Phosphatidylglycerol (ditetradec-7-enoyl, n-C14:1) + Diphosphate in the cytosol. 2-acyl-glycerophospho-glycerol acyltransferase (n-C14:1), encoded by WP_033497862.1.
- 2-hexadec-9-enoyl-sn-glycerol 3-phosphate + H2O → Glycerol 3-phosphate + 2 H+ + Hexadecenoate (n-C16:1) in the cytosol. Lysophospholipase L2 (2-acylglycerophosphotidate, n-C16:1), encoded by WP_033497716.1.
- 2-Acyl-sn-glycero-3-phosphoethanolamine (n-C16:1) + ATP + Hexadecenoate (n-C16:1) → AMP + Phosphatidylethanolamine (dihexadec-9enoyl, n-C16:1) + Diphosphate in the cytosol. 2-acyl-glycerophospho-ethanolamine acyltransferase (n-C16:1), encoded by WP_033497862.1.
- 2-Acyl-sn-glycero-3-phosphoglycerol (n-C16:1) + ATP + Hexadecenoate (n-C16:1) → AMP + Phosphatidylglycerol (dihexadec-9-enoyl, n-C16:1) + Diphosphate in the cytosol. 2-acyl-glycerophospho-glycerol acyltransferase (n-C16:1), encoded by WP_033497862.1.
- 2-octadecanoyl-sn-glycerol 3-phosphate + H2O → Glycerol 3-phosphate + 2 H+ + Octadecanoate (n-C18:0) in the cytosol. Lysophospholipase L2 (2-acylglycerophosphotidate, n-C18:0) (EC 3.1.1.5), encoded by WP_033497716.1.
- 2-Acyl-sn-glycero-3-phosphoethanolamine (n-C18:0) + ATP + Octadecanoate (n-C18:0) → AMP + Phosphatidylethanolamine (dioctadecanoyl, n-C18:0) + Diphosphate in the cytosol. 2-acyl-glycerophospho-ethanolamine acyltransferase (n-C18:0) (EC 2.3.1.40), encoded by WP_033497862.1.
- 2-Acyl-sn-glycero-3-phosphoglycerol (n-C18:0) + ATP + Octadecanoate (n-C18:0) → AMP + Phosphatidylglycerol (dioctadecanoyl, n-C18:0) + Diphosphate in the cytosol. 2-acyl-glycerophospho-glycerol acyltransferase (n-C18:0), encoded by WP_033497862.1.
- 2-octadec-11-enoyl-sn-glycerol 3-phosphate + H2O → Glycerol 3-phosphate + 2 H+ + Octadecenoate (n-C18:1) in the cytosol. Lysophospholipase L2 (2-acylglycerophosphotidate, n-C18:1), encoded by WP_033497716.1.
- 2-Acyl-sn-glycero-3-phosphoethanolamine (n-C18:1) + ATP + Octadecenoate (n-C18:1) → AMP + Phosphatidylethanolamine (dioctadec-11-enoyl, n-C18:1) + Diphosphate in the cytosol. 2-acyl-glycerophospho-ethanolamine acyltransferase (n-C18:1), encoded by WP_033497862.1.
- 2-Acyl-sn-glycero-3-phosphoglycerol (n-C18:1) + ATP + Octadecenoate (n-C18:1) → AMP + Phosphatidylglycerol (dioctadec-11-enoyl, n-C18:1) + Diphosphate in the cytosol. 2-acyl-glycerophospho-glycerol acyltransferase (n-C18:1), encoded by WP_033497862.1.
- 2-Acyl-sn-glycero-3-phosphoethanolamine (n-C16:0) + H2O → Sn-Glycero-3-phosphoethanolamine + H+ + Hexadecanoate (n-C16:0) in the cytosol. Lysophospholipase L2 (2-acylglycerophosphoethanolamine, n-C16:0) (EC 3.1.1.5), encoded by WP_033497716.1.
- Sn-Glycero-3-phosphoethanolamine + H2O → Ethanolamine + Glycerol 3-phosphate + H+ in the cytosol. Glycerophosphodiester phosphodiesterase (Glycerophosphoethanolamine) (EC 3.1.4.46), encoded by WP_033498149.1.
- 2-Acyl-sn-glycero-3-phosphoethanolamine (n-C16:0) + ATP + Hexadecanoate (n-C16:0) → AMP + Phosphatidylethanolamine (dihexadecanoyl, n-C16:0) + Diphosphate in the cytosol. 2-acyl-glycerophospho-ethanolamine acyltransferase (n-C16:0) (EC 2.3.1.40), encoded by WP_033497862.1.
- 2-Acyl-sn-glycero-3-phosphoglycerol (n-C16:0) + ATP + Hexadecanoate (n-C16:0) → AMP + Phosphatidylglycerol (dihexadecanoyl, n-C16:0) + Diphosphate in the cytosol. 2-acyl-glycerophospho-glycerol acyltransferase (n-C16:0), encoded by WP_033497862.1.
- 2-Acyl-sn-glycero-3-phosphoethanolamine (n-C18:0) + H2O → Sn-Glycero-3-phosphoethanolamine + H+ + Octadecanoate (n-C18:0) in the cytosol. Lysophospholipase L2 (2-acylglycerophosphoethanolamine, n-C18:0) (EC 3.1.1.5), encoded by WP_033497716.1.
- 2-Acyl-sn-glycero-3-phosphoethanolamine (n-C18:1) + H2O → Sn-Glycero-3-phosphoethanolamine + H+ + Octadecenoate (n-C18:1) in the cytosol. Lysophospholipase L2 (2-acylglycerophosphoethanolamine, n-C18:1), encoded by WP_033497716.1.
- 2-Acyl-sn-glycero-3-phosphoglycerol (n-C12:0) + H2O → Dodecanoate (n-C12:0) + Glycerophosphoglycerol + H+ in the cytosol. Lysophospholipase L2 (2-acylglycerophosphoglycerol, n-C12:0), encoded by WP_033497716.1.
- 2-Acyl-sn-glycero-3-phosphoethanolamine (n-C12:0) + ATP + Dodecanoate (n-C12:0) → AMP + Phosphatidylethanolamine (didodecanoyl, n-C12:0) + Diphosphate in the cytosol. 2-acyl-glycerophospho-ethanolamine acyltransferase (n-C12:0), encoded by WP_033497862.1.
- 2-Acyl-sn-glycero-3-phosphoglycerol (n-C12:0) + ATP + Dodecanoate (n-C12:0) → AMP + Phosphatidylglycerol (didodecanoyl, n-C12:0) + Diphosphate in the cytosol. 2-acyl-glycerophospho-glycerol acyltransferase (n-C12:0), encoded by WP_033497862.1.
- Glycerophosphoglycerol + H2O → Glycerol + Glycerol 3-phosphate + H+ in the cytosol. Glycerophosphodiester phosphodiesterase (Glycerophosphoglycerol) (EC 3.1.4.46), no gene assigned.
- 2-Acyl-sn-glycero-3-phosphoglycerol (n-C14:0) + H2O → Glycerophosphoglycerol + H+ + Tetradecanoate (n-C14:0) in the cytosol. Lysophospholipase L2 (2-acylglycerophosphoglycerol, n-C14:0), encoded by WP_033497716.1.
- 2-Acyl-sn-glycero-3-phosphoglycerol (n-C14:1) + H2O → Glycerophosphoglycerol + H+ + Tetradecenoate (n-C14:1) in the cytosol. Lysophospholipase L2 (2-acylglycerophosphoglycerol, n-C14:1), encoded by WP_033497716.1.
- 2-Acyl-sn-glycero-3-phosphoglycerol (n-C16:0) + H2O → Glycerophosphoglycerol + H+ + Hexadecanoate (n-C16:0) in the cytosol. Lysophospholipase L2 (2-acylglycerophosphoglycerol, n-C16:0), encoded by WP_033497716.1.
- 2-Acyl-sn-glycero-3-phosphoglycerol (n-C16:1) + H2O → Glycerophosphoglycerol + H+ + Hexadecenoate (n-C16:1) in the cytosol. Lysophospholipase L2 (2-acylglycerophosphoglycerol, n-C16:1), encoded by WP_033497716.1.
- 2-Acyl-sn-glycero-3-phosphoglycerol (n-C18:0) + H2O → Glycerophosphoglycerol + H+ + Octadecanoate (n-C18:0) in the cytosol. Lysophospholipase L2 (2-acylglycerophosphoglycerol, n-C18:0), encoded by WP_033497716.1.
- 2-Acyl-sn-glycero-3-phosphoglycerol (n-C18:1) + H2O → Glycerophosphoglycerol + H+ + Octadecenoate (n-C18:1) in the cytosol. Lysophospholipase L2 (2-acylglycerophosphoglycerol, n-C18:1), encoded by WP_033497716.1.
- H2O + Phosphatidylglycerophosphate (didodecanoyl, n-C12:0) → Phosphatidylglycerol (didodecanoyl, n-C12:0) + Phosphate in the periplasm. Phosphatidylglycerol phosphate phosphatase (periplasm, n-C14:0) (EC 3.1.3.27), no gene assigned.
- H2O + Phosphatidylglycerol (didodecanoyl, n-C12:0) → 2-Acyl-sn-glycero-3-phosphoglycerol (n-C12:0) + Dodecanoate (n-C12:0) + H+ in the periplasm. Phospholipase A1 (phosphatidylglycerol, n-C12:0) (periplasm), no gene assigned.
- H2O + Phosphatidylglycerophosphate (ditetradecanoyl, n-C14:0) → Phosphatidylglycerol (ditetradecanoyl, n-C14:0) + Phosphate in the periplasm. Phosphatidylglycerol phosphate phosphatase (periplasm, n-C14:0), no gene assigned.
- H2O + Phosphatidylglycerol (ditetradecanoyl, n-C14:0) → 2-Acyl-sn-glycero-3-phosphoglycerol (n-C14:0) + H+ + Tetradecanoate (n-C14:0) in the periplasm. Phospholipase A1 (phosphatidylglycerol, n-C14:0) (periplasm), no gene assigned.
- H2O + Phosphatidylglycerophosphate (ditetradec-7-enoyl, n-C14:1) → Phosphatidylglycerol (ditetradec-7-enoyl, n-C14:1) + Phosphate in the periplasm. Phosphatidylglycerol phosphate phosphatase (periplasm, n-C14:1), no gene assigned.
- H2O + Phosphatidylglycerol (ditetradec-7-enoyl, n-C14:1) → 2-Acyl-sn-glycero-3-phosphoglycerol (n-C14:1) + H+ + Tetradecenoate (n-C14:1) in the periplasm. Phospholipase A1 (phosphatidylglycerol, n-C14:1) (periplasm), no gene assigned.
- H2O + Phosphatidylglycerophosphate (dihexadecanoyl, n-C16:0) → Phosphatidylglycerol (dihexadecanoyl, n-C16:0) + Phosphate in the periplasm. Phosphatidylglycerol phosphate phosphatase (periplasm, n-C16:0) (EC 3.1.3.27), no gene assigned.
- H2O + Phosphatidylglycerol (dihexadecanoyl, n-C16:0) → 2-Acyl-sn-glycero-3-phosphoglycerol (n-C16:0) + H+ + Hexadecanoate (n-C16:0) in the periplasm. Phospholipase A1 (phosphatidylglycerol, n-C16:0) (periplasm), no gene assigned.
- H2O + Phosphatidylglycerophosphate (dihexadec-9-enoyl, n-C16:1) → Phosphatidylglycerol (dihexadec-9-enoyl, n-C16:1) + Phosphate in the periplasm. Phosphatidylglycerol phosphate phosphatase (periplasm, n-C16:1) (EC 3.1.3.27), no gene assigned.
- H2O + Phosphatidylglycerol (dihexadec-9-enoyl, n-C16:1) → 2-Acyl-sn-glycero-3-phosphoglycerol (n-C16:1) + H+ + Hexadecenoate (n-C16:1) in the periplasm. Phospholipase A1 (phosphatidylglycerol, n-C16:1) (periplasm), no gene assigned.
- H2O + Phosphatidylglycerophosphate (dioctadecanoyl, n-C18:0) → Phosphatidylglycerol (dioctadecanoyl, n-C18:0) + Phosphate in the periplasm. Phosphatidylglycerol phosphate phosphatase (periplasm, n-C18:0) (EC 3.1.3.27), no gene assigned.
- H2O + Phosphatidylglycerol (dioctadecanoyl, n-C18:0) → 2-Acyl-sn-glycero-3-phosphoglycerol (n-C18:0) + H+ + Octadecanoate (n-C18:0) in the periplasm. Phospholipase A1 (phosphatidylglycerol, n-C18:0) (periplasm), no gene assigned.
- H2O + Phosphatidylglycerophosphate (dioctadec-11-enoyl, n-C18:1) → Phosphatidylglycerol (dioctadec-11-enoyl, n-C18:1) + Phosphate in the periplasm. Phosphatidylglycerol phosphate phosphatase (periplasm, n-C18:1) (EC 3.1.3.27), no gene assigned.
- H2O + Phosphatidylglycerol (dioctadec-11-enoyl, n-C18:1) → 2-Acyl-sn-glycero-3-phosphoglycerol (n-C18:1) + H+ + Octadecenoate (n-C18:1) in the periplasm. Phospholipase A1 (phosphatidylglycerol, n-C18:1) (periplasm), no gene assigned.
- H2O + 1,2-ditetradecanoyl-sn-glycerol 3-phosphate → 2-tetradecanoyl-sn-glycerol 3-phosphate + Tetradecanoate (n-C14:0) in the periplasm. Phospholipase A1 (phosphatidate, n-C14:0) (periplasm) (EC 3.1.1.32), no gene assigned.
- H2O + 1,2-ditetradec-7-enoyl-sn-glycerol 3-phosphate → 2-tetradec-7-enoyl-sn-glycerol 3-phosphate + Tetradecenoate (n-C14:1) in the periplasm. Phospholipase A1 (phosphatidate, n-C14:1) (periplasm) (EC 3.1.1.32), no gene assigned.
- H2O + 1,2-dihexadec-9-enoyl-sn-glycerol 3-phosphate → 2-hexadec-9-enoyl-sn-glycerol 3-phosphate + Hexadecenoate (n-C16:1) in the periplasm. Phospholipase A1 (phosphatidate, n-C16:1) (periplasm), no gene assigned.
- H2O + 1,2-dioctadecanoyl-sn-glycerol 3-phosphate → 2-octadecanoyl-sn-glycerol 3-phosphate + Octadecanoate (n-C18:0) in the periplasm. Phospholipase A1 (phosphatidate, n-C18:0) (periplasm) (EC 3.1.1.32), no gene assigned.
- H2O + 1,2-dioctadec-11-enoyl-sn-glycerol 3-phosphate → 2-octadec-11-enoyl-sn-glycerol 3-phosphate + Octadecenoate (n-C18:1) in the periplasm. Phospholipase A1 (phosphatidate, n-C18:1) (periplasm), no gene assigned.
- H2O + Phosphatidylethanolamine (didodecanoyl, n-C12:0) → 2-Acyl-sn-glycero-3-phosphoethanolamine (n-C12:0) + Dodecanoate (n-C12:0) + H+ in the periplasm. Phospholipase A1 (phosphatidylethanolamine, n-C12:0) (periplasm), no gene assigned.
- H2O + Phosphatidylethanolamine (ditetradecanoyl, n-C14:0) → 2-Acyl-sn-glycero-3-phosphoethanolamine (n-C14:0) + H+ + Tetradecanoate (n-C14:0) in the periplasm. Phospholipase A1 (phosphatidylethanolamine, n-C14:0) (periplasm), no gene assigned.
- H2O + Phosphatidylethanolamine (ditetradec-7-enoyl, n-C14:1) → 2-Acyl-sn-glycero-3-phosphoethanolamine (n-C14:1) + H+ + Tetradecenoate (n-C14:1) in the periplasm. Phospholipase A1 (phosphatidylethanolamine, n-C14:1) (periplasm), no gene assigned.
- H2O + Phosphatidylethanolamine (dihexadecanoyl, n-C16:0) → 2-Acyl-sn-glycero-3-phosphoethanolamine (n-C16:0) + H+ + Hexadecanoate (n-C16:0) in the periplasm. Phospholipase A1 (phosphatidylethanolamine, n-C16:0) (periplasm) (EC 3.1.1.32), no gene assigned.
- H2O + Phosphatidylethanolamine (dihexadec-9enoyl, n-C16:1) → 2-Acyl-sn-glycero-3-phosphoethanolamine (n-C16:1) + H+ + Hexadecenoate (n-C16:1) in the periplasm. Phospholipase A1 (phosphatidylethanolamine, n-C16:1) (periplasm), no gene assigned.
- H2O + Phosphatidylethanolamine (dioctadecanoyl, n-C18:0) → 2-Acyl-sn-glycero-3-phosphoethanolamine (n-C18:0) + H+ + Octadecanoate (n-C18:0) in the periplasm. Phospholipase A1 (phosphatidylethanolamine, n-C18:0) (periplasm) (EC 3.1.1.32), no gene assigned.
- H2O + Phosphatidylethanolamine (dioctadec-11-enoyl, n-C18:1) → 2-Acyl-sn-glycero-3-phosphoethanolamine (n-C18:1) + H+ + Octadecenoate (n-C18:1) in the periplasm. Phospholipase A1 (phosphatidylethanolamine, n-C18:1) (periplasm), no gene assigned.
- H2O + 1,2-dihexadecanoyl-sn-glycerol 3-phosphate → 1-hexadecanoyl-sn-glycerol 3-phosphate + H+ + Hexadecanoate (n-C16:0) in the periplasm. Phospholipase A2 (phosphatidate, n-C16:0) (periplasm) (EC 3.1.1.4), no gene assigned.
- 1-hexadecanoyl-sn-glycerol 3-phosphate + H2O → Glycerol 3-phosphate + H+ + Hexadecanoate (n-C16:0) in the periplasm. Lysophospholipase L1 (2-acylglycerophosphotidate, n-C16:0) (periplasm) (EC 3.1.1.5), no gene assigned.
- 5 H+ + 3 Nicotinamide adenine dinucleotide - reduced + Sulfite → 3 H2O + Hydrogen sulfide + 3 Nicotinamide adenine dinucleotide in the cytosol. Sulfite reductase, no gene assigned.

Genes: WP_033497862.1, WP_033495243.1, WP_033496457.1, WP_033496080.1, WP_033498149.1, WP_033497716.1, WP_033496441.1, WP_051921895.1